Organism: Mariprofundus erugo. Proteins placed by automatic annotation (unreviewed entries).

Sub-pathway: L-tryptophan from chorismate
Step 1 of 5: anthranilate synthase (EC 4.1.3.27). Genes: trpE (FEF65_08275, A0A5R9GLE9)
  chorismate + L-glutamine = anthranilate + pyruvate + L-glutamate + H(+) [RHEA:21732]
Step 2 of 5: anthranilate phosphoribosyltransferase (EC 2.4.2.18). Genes: trpD (FEF65_08265, A0A5R9GMP2)
  N-(5-phospho-beta-D-ribosyl)anthranilate + diphosphate = 5-phospho-alpha-D-ribose 1-diphosphate + anthranilate [RHEA:11768]
Step 3 of 5: phosphoribosylanthranilate isomerase (EC 5.3.1.24). Genes: trpF (FEF65_03935, A0A5R9GZ21)
  N-(5-phospho-beta-D-ribosyl)anthranilate = 1-(2-carboxyphenylamino)-1-deoxy-D-ribulose 5-phosphate [RHEA:21540]
Step 4 of 5: indole-3-glycerol-phosphate synthase (EC 4.1.1.48). Genes: trpC (FEF65_08255, A0A5R9GK32)
  1-(2-carboxyphenylamino)-1-deoxy-D-ribulose 5-phosphate + H(+) = (1S,2R)-1-C-(indol-3-yl)glycerol 3-phosphate + CO2 + H2O [RHEA:23476]
Step 5 of 5: tryptophan synthase (EC 4.2.1.20). Genes: trpA (FEF65_03945, A0A5R9GPA3), trpB (FEF65_03940, A0A5R9GSV9)
  (1S,2R)-1-C-(indol-3-yl)glycerol 3-phosphate + L-serine = D-glyceraldehyde 3-phosphate + L-tryptophan + H2O [RHEA:10532]

Pathway: L-tryptophan biosynthesis (amino-acid biosynthesis) in Mariprofundus erugo.
